CMP-3-deoxy-D-manno-octulosonate biosynthesis in Sutterella parvirubra YIT 11816

Class: Nucleotide-sugar biosynthesis. Proteins placed by automatic annotation (unreviewed entries).

Sub-pathway: CMP-3-deoxy-D-manno-octulosonate from 3-deoxy-D-manno-octulosonate and CTP
Step 1 of 1: 3-deoxy-manno-octulosonate cytidylyltransferase (EC 2.7.7.38). Genes: kdsB (HMPREF9440_01823, H3KGE3)
  3-deoxy-alpha-D-manno-oct-2-ulosonate + CTP = CMP-3-deoxy-beta-D-manno-octulosonate + diphosphate [RHEA:23448]
